# Protein export - Agrilactobacillus fermenti
KEGG pathway afk03060
Organism: Agrilactobacillus fermenti (Prokaryotes > Bacteria > Bacilli > Agrilactobacillus)
Genes are placed on KEGG's reference pathway by orthology. The organism may not use every step.
Only part of this genome's gene assignments is listed here.
Class: Genetic Information Processing > Folding, sorting and degradation

The protein export is the active transport of proteins from the cytoplasm to the exterior of the cell, or to the periplasmic compartment in Gram-negative bacteria. The sec dependent pathway is the general protein export system that transports newly synthesized proteins into or across the cell membrane. The translocation channel is formed from a conserved trimeric membrane protein complex, called the Sec61/SecY complex. The twin-arginine translocation (Tat) pathway is another protein transport system that transports folded proteins in bacteria, archaea, and chloroplasts. Many Tat systems comprise three functionally different membrane proteins, TatA, TatB, and TatC, but TatA and TatE seem to have overlapping functions, with TatA having by far the more important role.

Genes
  arsA (ACNAN0_01520): arsenite/tail-anchored protein-transporting ATPase [K01551; EC 7.3.2.7, 7.3.-.-]
  ffs (ACNAN0_09025): signal recognition particle 4.5S RNA [K01983]
  secA (ACNAN0_03540): preprotein translocase subunit SecA [K03070; EC 7.4.2.8]
  secE (ACNAN0_09095): preprotein translocase subunit SecE [K03073]
  secG (ACNAN0_04050): preprotein translocase subunit SecG [K03075]
  secY (ACNAN0_09525): preprotein translocase subunit SecY [K03076]
  lepB (ACNAN0_00270): signal peptidase I [K03100; EC 3.4.21.89]
  lepB (ACNAN0_06680): signal peptidase I [K03100; EC 3.4.21.89]
  lepB (ACNAN0_09240): signal peptidase I [K03100; EC 3.4.21.89]
  lspA (ACNAN0_06865): signal peptidase II [K03101; EC 3.4.23.36]
  ffh (ACNAN0_06185): signal recognition particle subunit SRP54 [K03106; EC 3.6.5.4]
  ftsY (ACNAN0_06175): fused signal recognition particle receptor [K03110]
  yajC (ACNAN0_08830): preprotein translocase subunit YajC [K03210]
  yidC (ACNAN0_05830): YidC/Oxa1 family membrane protein insertase [K03217]
  yidC (ACNAN0_12690): YidC/Oxa1 family membrane protein insertase [K03217]
